Lipopolysaccharide biosynthesis - Francisella uliginis
KEGG pathway frx00540
Organism: Francisella uliginis (Prokaryotes > Bacteria > other Gammaproteobacteria > Francisella)
The steps and any description are KEGG's general ones. This genome's genes are matched to them by orthology.
Class: Metabolism > Glycan biosynthesis and metabolism

## KDO2-lipid A biosynthesis, Raetz pathway, LpxL-LpxM type (module M00060, partly present)
1) UDP-N-acetyl-alpha-D-glucosamine => UDP-3-O-(3-hydroxytetradecanoyl)-N-acetylglucosamine. (3R)-3-Hydroxytetradecanoyl-[acyl-carrier protein] + UDP-N-acetyl-alpha-D-glucosamine <=> Acyl-carrier protein + UDP-3-O-(3-hydroxytetradecanoyl)-N-acetylglucosamine (R04567, EC 2.3.1.129). Catalysed by UDP-N-acetylglucosamine acyltransferase: F7310_02555.
2) UDP-3-O-(3-hydroxytetradecanoyl)-N-acetylglucosamine => UDP-3-O-(3-hydroxytetradecanoyl)-D-glucosamine. UDP-3-O-(3-hydroxytetradecanoyl)-N-acetylglucosamine + H2O <=> UDP-3-O-(3-hydroxytetradecanoyl)-D-glucosamine + Acetate (R04587, EC 3.5.1.108). Catalysed by UDP-3-O-[3-hydroxymyristoyl] N-acetylglucosamine deacetylase: F7310_00830.
3) UDP-3-O-(3-hydroxytetradecanoyl)-D-glucosamine => UDP-2,3-bis(3-hydroxytetradecanoyl)glucosamine. UDP-3-O-(3-hydroxytetradecanoyl)-D-glucosamine + (3R)-3-Hydroxytetradecanoyl-[acyl-carrier protein] <=> UDP-2,3-bis(3-hydroxytetradecanoyl)glucosamine + Acyl-carrier protein (R04550, EC 2.3.1.191). Catalysed by UDP-3-O-[3-hydroxymyristoyl] glucosamine N-acyltransferase: F7310_01035, F7310_02545.
4) UDP-2,3-bis(3-hydroxytetradecanoyl)glucosamine => Lipid X. UDP-2,3-bis(3-hydroxytetradecanoyl)glucosamine + H2O <=> UMP + Lipid X (R04549, EC 3.6.1.54). Catalysed by UDP-2,3-diacylglucosamine hydrolase: F7310_07895.
5) UDP-2,3-bis(3-hydroxytetradecanoyl)glucosamine + Lipid X => Lipid A disaccharide. UDP-2,3-bis(3-hydroxytetradecanoyl)glucosamine + Lipid X <=> UDP + Lipid A disaccharide (R04606, EC 2.4.1.182). Catalysed by lipid-A-disaccharide synthase: F7310_02560.
6) Lipid A disaccharide => 2,3,2'3'-Tetrakis(3-hydroxytetradecanoyl)-D-glucosaminyl-1,6-beta-D-glucosamine 1,4'-bisphosphate. ATP + Lipid A disaccharide <=> ADP + 2,3,2'3'-Tetrakis(3-hydroxytetradecanoyl)-D-glucosaminyl-1,6-beta-D-glucosamine 1,4'-bisphosphate (R04657, EC 2.7.1.130). Catalysed by tetraacyldisaccharide 4'-kinase: F7310_09155.
7) 2,3,2'3'-Tetrakis(3-hydroxytetradecanoyl)-D-glucosaminyl-1,6-beta-D-glucosamine 1,4'-bisphosphate => 3-Deoxy-D-manno-octulosonyl-lipid IV(A). 2,3,2'3'-Tetrakis(3-hydroxytetradecanoyl)-D-glucosaminyl-1,6-beta-D-glucosamine 1,4'-bisphosphate + CMP-3-deoxy-D-manno-octulosonate <=> 3-Deoxy-D-manno-octulosonyl-lipid IV(A) + CMP (R04658, EC 2.4.99.12). Catalysed by 3-deoxy-D-manno-octulosonic-acid transferase: F7310_02600.
8) 3-Deoxy-D-manno-octulosonyl-lipid IV(A) => KDO2-lipid IVA. 3-Deoxy-D-manno-octulosonyl-lipid IV(A) + CMP-3-deoxy-D-manno-octulosonate <=> KDO2-lipid IVA + CMP (R05074, EC 2.4.99.13). Catalysed by 3-deoxy-D-manno-octulosonic-acid transferase: F7310_02600.
9) KDO2-lipid IVA => Lauroyl-KDO2-lipid IV(A). Dodecanoyl-[acyl-carrier protein] + KDO2-lipid IVA <=> Lauroyl-KDO2-lipid IV(A) + Acyl-carrier protein (R05146, EC 2.3.1.241). Catalysed by Kdo2-lipid IVA lauroyltransferase/acyltransferase: F7310_00325, F7310_00320, F7310_00315.
10) Lauroyl-KDO2-lipid IV(A) => KDO2-lipid A. Reaction R05075. No gene is listed for this step.

## Further reactions
D-Arabinose 5-phosphate => 3-Deoxy-D-manno-octulosonate 8-phosphate. 3-Deoxy-D-manno-octulosonate 8-phosphate + Orthophosphate <=> Phosphoenolpyruvate + D-Arabinose 5-phosphate + H2O (R03254, EC 2.5.1.55). Catalysed by 2-dehydro-3-deoxyphosphooctonate aldolase (KDO 8-P synthase): F7310_03240.
3-Deoxy-D-manno-octulosonate 8-phosphate => 3-Deoxy-D-manno-octulosonate. 3-Deoxy-D-manno-octulosonate 8-phosphate + H2O <=> 3-Deoxy-D-manno-octulosonate + Orthophosphate (R03350, EC 3.1.3.45). Catalysed by 3-deoxy-D-manno-octulosonate 8-phosphate phosphatase (KDO 8-P phosphatase): F7310_05660.
3-Deoxy-D-manno-octulosonate => CMP-3-deoxy-D-manno-octulosonate. CTP + 3-Deoxy-D-manno-octulosonate <=> Diphosphate + CMP-3-deoxy-D-manno-octulosonate (R03351, EC 2.7.7.38). Catalysed by 3-deoxy-manno-octulosonate cytidylyltransferase (CMP-KDO synthetase): F7310_06155.
Sedoheptulose 7-phosphate <=> D-glycero-beta-D-manno-Heptose 7-phosphate (R05645, EC 5.3.1.28). Catalysed by D-sedoheptulose 7-phosphate isomerase: F7310_00510.
Sedoheptulose 7-phosphate <=> D-glycero-alpha-D-manno-Heptose 7-phosphate (R09769, EC 5.3.1.28). Catalysed by D-sedoheptulose 7-phosphate isomerase: F7310_00510.
Octadecanoyl-[acyl-carrier protein] + H. pylori KDO2-lipid IVA <=> Stearoyl-KDO2-lipid IVA + Acyl-carrier protein (R12193, EC 2.3.1.-). Catalysed by Kdo2-lipid IVA lauroyltransferase/acyltransferase: F7310_00325, F7310_00320, F7310_00315.
D-Arabinose 5-phosphate <=> D-Ribulose 5-phosphate (R01530, EC 5.3.1.13). Catalysed by arabinose-5-phosphate isomerase: F7310_06835.
3-Deoxy-D-manno-octulosonyl-lipid IV(A) + CMP-3-deoxy-D-manno-octulosonate <=> Di[3-deoxy-D-manno-octulosonyl]-lipid IV(A) + CMP (R06285, EC 2.4.99.13). Catalysed by 3-deoxy-D-manno-octulosonic-acid transferase: F7310_02600.
